Organism: Mus musculus (translated from human by orthology)
Evidence: text mining, prediction, high-throughput screens or automatic expansion of pathway diagrams; not curated as such by hand

Text-mined or predicted regulation:
Transcription factors without a cited paper, each regulates transcription of [this gene product]: Ctcf, Egr1, Tfap2c [PAZAR, DoRothEA confidence D]; Mynn [ReMap, DoRothEA confidence D]

Target: Srpk3
Identifier: Q9Z0G2
Protein name: SRSF protein kinase 3